A KEGG organism pathway
Organism: Macaca mulatta (rhesus monkey) (Eukaryotes > Animals > Mammals > Primates) (part 2 of 2)
The steps and any description are KEGG's general ones. This genome's genes are matched to them by orthology.

Genes:
  GRB2 (702041): growth factor receptor-bound protein 2 [K04364]
  FGF18 (702072): fibroblast growth factor 18 [K04358]
  FOS (702077): proto-oncogene c-Fos [K04379]
  LAMB1 (702111): laminin subunit beta-1 isoform X2 [K05636]
  LAMB4 (702225): laminin subunit beta-4 isoform X1 [K06245]
  HSP90AB1 (702293): heat shock protein HSP 90-beta [K04079]
  RASSF1 (702385): ras association domain-containing protein 1 isoform X1 [K09850]
  BIRC3 (702468): baculoviral IAP repeat-containing protein 3 [K16060]
  702488: cytochrome c [K08738]
  GLI3 (702494): transcriptional activator GLI3 isoform X1 [K06230]
  CAMK2D (702504): calcium/calmodulin-dependent protein kinase type II subunit delta isoform X2 [K04515; EC 2.7.11.17]
  BIRC2 (702592): baculoviral IAP repeat-containing protein 2 [K16060]
  SP1 (702710): transcription factor Sp1 [K04684]
  FGF22 (702727): fibroblast growth factor 22 precursor [K04358]
  CASP8 (702781): caspase-8 isoform X1 [K04398; EC 3.4.22.61]
  PMAIP1 (702789): phorbol-12-myristate-13-acetate-induced protein 1 [K10131]
  FZD7 (703064): frizzled-7 [K02432]
  EGLN2 (703083): egl nine homolog 2 [K09592; EC 1.14.11.29]
  TGFBR2 (703088): TGF-beta receptor type-2 precursor [K04388; EC 2.7.11.30]
  PDGFB (703173): platelet-derived growth factor subunit B [K17386]
  IL12A (703205): interleukin-12 subunit alpha [K05406]
  TGFB3 (703239): transforming growth factor beta-3 precursor [K13377]
  703336: guanine nucleotide-binding protein G(I)/G(S)/G(O) subunit gamma-5 [K04542]
  PTGER3 (703398): prostaglandin E2 receptor EP3 subtype isoform X2 [K04260]
  GNB1 (703399): guanine nucleotide-binding protein G(I)/G(S)/G(T) subunit beta-1 [K04536]
  RALA (703440): ras-related protein Ral-A [K07834]
  RET (703466): proto-oncogene tyrosine-protein kinase receptor Ret [K05126; EC 2.7.10.1]
  CALML6 (703514): calmodulin-like protein 6 isoform X1 [K02183]
  PLEKHG5 (703518): pleckstrin homology domain-containing family G member 5 isoform X7 [K19464]
  ITGA2 (703572): integrin alpha-2 precursor [K06481]
  MMP1 (703653): interstitial collagenase [K01388; EC 3.4.24.7]
  BDKRB2 (703698): B2 bradykinin receptor [K03916]
  COL4A6 (703707): collagen alpha-6(IV) chain isoform X1 [K06237]
  GNAI2 (703780): guanine nucleotide-binding protein G(i) subunit alpha-2 [K04630]
  COL4A5 (703814): collagen alpha-5(IV) chain isoform X1 [K06237]
  RASGRP1 (703838): RAS guanyl-releasing protein 1 isoform X3 [K04350]
  FZD1 (703942): frizzled-1 [K02432]
  EDNRA (704135): endothelin-1 receptor precursor [K04197]
  CBL (704311): E3 ubiquitin-protein ligase CBL [K04707; EC 2.3.2.27]
  CREBBP (704331): CREB-binding protein [K04498; EC 2.3.1.48]
  CDH1 (704387): cadherin-1 [K05689]
  MET (704562): hepatocyte growth factor receptor precursor [K05099; EC 2.7.10.1]
  IL5RA (704649): interleukin-5 receptor subunit alpha [K05067]
  HIF1A (704678): hypoxia-inducible factor 1-alpha isoform X4 [K08268]
  IKBKB (704683): inhibitor of nuclear factor kappa-B kinase subunit beta [K07209; EC 2.7.11.10]
  FZD4 (704754): frizzled-4 precursor [K02354]
  ALK (704823): ALK tyrosine kinase receptor isoform X1 [K05119; EC 2.7.10.1]
  RB1 (704871): retinoblastoma-associated protein [K06618]
  DLL4 (704898): delta-like protein 4 [K06051]
  WNT2 (704991): protein Wnt-2 precursor [K00182]
  LPAR6 (705081): lysophosphatidic acid receptor 6 [K04273]
  PTEN (705121): phosphatidylinositol 3,4,5-trisphosphate 3-phosphatase and dual-specificity protein phosphatase PTEN [K01110; EC 3.1.3.16, 3.1.3.48, 3.1.3.67]
  IL4R (705404): interleukin-4 receptor subunit alpha isoform X2 [K05071]
  NCOA3 (705431): nuclear receptor coactivator 3 isoform X1 [K11256; EC 2.3.1.48]
  705449: cytochrome c [K08738]
  SOS2 (705601): son of sevenless homolog 2 [K03099]
  FRAT1 (705609): proto-oncogene FRAT1 [K03069]
  FGF16 (705612): fibroblast growth factor 16 [K04358]
  NQO1 (705635): NAD(P)H dehydrogenase [quinone] 1 [K00355; EC 1.6.5.2]
  GNAQ (705680): guanine nucleotide-binding protein G(q) subunit alpha [K04634]
  WNT5A (705692): protein Wnt-5a isoform X2 [K00444]
  POLK (705713): DNA polymerase kappa isoform X1 [K03511; EC 2.7.7.7]
  FRAT2 (705730): GSK-3-binding protein FRAT2 [K03096]
  WNT2B (705773): protein Wnt-2b [K00182]
  IL6 (705819): interleukin-6 precursor [K05405]
  DVL1 (705864): segment polarity protein dishevelled homolog DVL-1 isoform X1 [K02353]
  GLI2 (705877): zinc finger protein GLI2 [K16798]
  FGF1 (705970): fibroblast growth factor 1 [K18496]
  CAMK2G (705980): calcium/calmodulin-dependent protein kinase type II subunit gamma [K04515; EC 2.7.11.17]
  KIF7 (706132): kinesin-like protein KIF7 isoform X1 [K18806]
  EP300 (706258): histone acetyltransferase p300 [K04498; EC 2.3.1.48]
  706351: calmodulin-like [K02183]
  DAPK2 (706421): death-associated protein kinase 2 isoform X4 [K08803; EC 2.7.11.1]
  RHOA (706455): transforming protein RhoA [K04513]
  BAK1 (706534): bcl-2 homologous antagonist/killer [K14021]
  706634: glutathione S-transferase theta-2B isoform X1 [K00799; EC 2.5.1.18]
  FGF17 (706659): fibroblast growth factor 17 precursor [K04358]
  ADCY9 (706789): adenylate cyclase type 9 isoform X1 [K08049; EC 4.6.1.1]
  NOS2 (706921): nitric oxide synthase, inducible [K13241; EC 1.14.13.39]
  IL3 (706946): interleukin-3 precursor [K04736]
  CAMK2B (706977): calcium/calmodulin-dependent protein kinase type II subunit beta isoform X11 [K04515; EC 2.7.11.17]
  HES1 (707140): transcription factor HES-1 [K06054]
  ARAF (707169): serine/threonine-protein kinase A-Raf [K08845; EC 2.7.11.1]
  LPAR4 (707170): lysophosphatidic acid receptor 4 [K04275]
  RASGRP3 (707225): ras guanyl-releasing protein 3 [K12362]
  CCNA2 (707259): cyclin-A2 [K06627]
  PIK3R3 (707310): phosphatidylinositol 3-kinase regulatory subunit gamma [K02649]
  CXCR4 (707329): C-X-C chemokine receptor type 4 [K04189]
  APC2 (707345): adenomatous polyposis coli protein 2 isoform X1 [K02085]
  F2R (707370): proteinase-activated receptor 1 [K03914]
  BCL2 (707407): apoptosis regulator Bcl-2 [K02161]
  KNG1 (707466): kininogen-1 [K03898]
  TGFB2 (707540): transforming growth factor beta-2 precursor [K13376]
  FH (707542): fumarate hydratase, mitochondrial [K01679; EC 4.2.1.2]
  NFE2L2 (707606): nuclear factor erythroid 2-related factor 2 [K05638]
  CDC42 (707637): cell division control protein 42 homolog [K04393]
  PDGFA (707725): platelet-derived growth factor subunit A isoform X1 [K04359]
  ITGAV (707756): integrin alpha-V precursor [K06487]
  JUP (707769): junction plakoglobin [K10056]
  WNT4 (707864): protein Wnt-4 isoform X1 [K00408]
  LAMB2 (707892): laminin subunit beta-2 precursor [K06243]
  KRAS (707977): GTPase KRas [K07827]
  ADCY6 (707978): adenylate cyclase type 6 isoform X1 [K08046; EC 4.6.1.1]
  IL2 (708017): interleukin-2 precursor [K05429]
  PTGER2 (708024): prostaglandin E2 receptor EP2 subtype [K04259]
  MMP9 (708084): matrix metalloproteinase-9 precursor [K01403; EC 3.4.24.35]
  GNG10 (708193): guanine nucleotide-binding protein G(I)/G(S)/G(O) subunit gamma-10 [K04545]
  IGF1R (708227): insulin-like growth factor 1 receptor precursor [K05087; EC 2.7.10.1]
  MAX (708228): protein max [K04453]
  COL4A4 (708287): collagen alpha-4(IV) chain isoform X1 [K06237]
  HGF (708316): hepatocyte growth factor isoform X3 [K05460]
  FZD8 (708368): frizzled-8 [K02375]
  TRAF2 (708391): TNF receptor-associated factor 2 [K03173; EC 2.3.2.27]
  HSP90AA1 (708431): heat shock protein 90kDa alpha (cytosolic), class A member 1 [K04079]
  HDAC1 (708441): histone deacetylase 1 isoform X1 [K06067; EC 3.5.1.98]
  ROCK2 (708444): rho-associated protein kinase 2 [K04514, K17388; EC 2.7.11.39, 2.7.11.39]
  RAD51 (708579): DNA repair protein RAD51 homolog 1 isoform X1 [K04482]
  FADD (708606): FAS-associated death domain protein [K02373]
  WNT10B (708906): protein Wnt-10b precursor [K01357]
  FGF3 (708918): fibroblast growth factor 3 precursor [K04358]
  MAPK3 (708938): mitogen-activated protein kinase 3 isoform X1 [K04371; EC 2.7.11.24]
  GNAI1 (708940): guanine nucleotide-binding protein G(i) subunit alpha-1 isoform X1 [K04630]
  JAG2 (708991): protein jagged-2 isoform X1 [K21635]
  WNT1 (709009): proto-oncogene Wnt-1 [K03209]
  FGF4 (709016): fibroblast growth factor 4 [K04358]
  GSTA2 (709037): glutathione S-transferase alpha 2 [K00799; EC 2.5.1.18]
  NRAS (709089): GTPase NRas [K07828]
  FGF19 (709109): fibroblast growth factor 19 [K22603]
  LPAR1 (709208): lysophosphatidic acid receptor 1 [K04289]
  CDKN2B (709209): cyclin-dependent kinase 4 inhibitor B [K04685]
  GSTA1 (709232): glutathione S-transferase alpha 1 [K00799; EC 2.5.1.18]
  BCR (709258): breakpoint cluster region protein isoform X1 [K08878; EC 2.7.11.1]
  709417: glutathione S-transferase A5 [K00799; EC 2.5.1.18]
  GNB4 (709489): guanine nucleotide-binding protein subunit beta-4 [K04538]
  GSTA3 (709498): glutathione S-transferase A3 [K00799; EC 2.5.1.18]
  NCOA4 (709509): nuclear receptor coactivator 4 isoform X1 [K09289]
  CHUK (709511): inhibitor of nuclear factor kappa-B kinase subunit alpha isoform X3 [K04467; EC 2.7.11.10]
  IFNA13 (709559): interferon alpha-1/13 precursor [K05414]
  BIRC5 (709565): baculoviral IAP repeat-containing protein 5 [K08731]
  GSTA4 (709666): glutathione S-transferase A4 [K00799; EC 2.5.1.18]
  PRKACB (709728): cAMP-dependent protein kinase catalytic subunit beta [K04345; EC 2.7.11.11]
  IFNA8 (709755): interferon alpha-8 [K05414]
  STAT5B (709760): signal transducer and activator of transcription 5B isoform X1 [K11224]
  TERT (709865): telomerase reverse transcriptase [K11126; EC 2.7.7.49]
  NOTCH1 (709947): neurogenic locus notch homolog protein 1 [K02599]
  IFNA2 (709948): interferon alpha-2 precursor [K05414]
  PIK3CA (709959): phosphatidylinositol 4,5-bisphosphate 3-kinase catalytic subunit alpha isoform [K00922; EC 2.7.1.153]
  CDKN2A (709988): cyclin-dependent kinase inhibitor 2A [K06621]
  GNG2 (710000): guanine nucleotide-binding protein G(I)/G(S)/G(O) subunit gamma-2 [K07826]
  E2F2 (710200): transcription factor E2F2 [K09389]
  TCF7 (710234): transcription factor 7 isoform X3 [K02620]
  WNT8B (710242): protein Wnt-8b [K00714]
  RBX1 (710252): E3 ubiquitin-protein ligase RBX1 [K03868; EC 2.3.2.32]
  710293: ral guanine nucleotide dissociation stimulator [K08732]
  NFKB1 (710324): nuclear factor NF-kappa-B p105 subunit [K02580]
  CCND2 (710379): G1/S-specific cyclin-D2 [K10151]
  MAP2K1 (710415): dual specificity mitogen-activated protein kinase kinase 1 [K04368; EC 2.7.12.2]
  710487: interferon alpha-14 [K05414]
  710528: interferon alpha-1/13 [K05414]
  CAMK2A (710540): calcium/calmodulin-dependent protein kinase type II subunit alpha isoform X1 [K04515; EC 2.7.11.17]
  GNG5 (710548): guanine nucleotide-binding protein G(I)/G(S)/G(O) subunit gamma-5 [K04542]
  PIK3CD (710552): phosphatidylinositol 4,5-bisphosphate 3-kinase catalytic subunit delta isoform isoform X1 [K00922; EC 2.7.1.153]
  710568: interferon alpha-4-like [K05414]
  CUL1 (710581): cullin-1 [K03347]
  NKX3-1 (710591): homeobox protein Nkx-3.1 [K09348]
  IL5 (710622): interleukin-5 precursor [K05428]
  FGF23 (710643): fibroblast growth factor 23 precursor [K22428]
  IFNA10 (710654): interferon alpha-4 precursor [K05414]
  FGF6 (710739): fibroblast growth factor 6 [K04358]
  710751: interferon alpha-17-like [K05414]
  FZD5 (710796): frizzled-5 [K02375]
  IGF2 (710802): insulin-like growth factor II isoform X2 [K13769]
  LPAR3 (710828): lysophosphatidic acid receptor 3 [K04294]
  710848: interferon alpha-17 [K05414]
  IL13RA1 (710986): interleukin-13 receptor subunit alpha-1 [K05076]
  710997: ral guanine nucleotide dissociation stimulator [K08732]
  CDK2 (711002): cyclin-dependent kinase 2 isoform X2 [K02206; EC 2.7.11.22]
  711088: interferon alpha-17-like [K05414]
  MAPK8 (711115): mitogen-activated protein kinase 8 isoform X1 [K04440; EC 2.7.11.24]
  711158: ral guanine nucleotide dissociation stimulator [K08732]
  MSH3 (711187): DNA mismatch repair protein Msh3 isoform X1 [K08736]
  IFNA21 (711252): interferon alpha-21 [K05414]
  GADD45B (711257): growth arrest and DNA damage-inducible protein GADD45 beta [K04402]
  711309: cytochrome c [K08738]
  GNG7 (711335): guanine nucleotide-binding protein G(I)/G(S)/G(O) subunit gamma-7 [K04543]
  PDGFRB (711353): platelet-derived growth factor receptor beta [K05089; EC 2.7.10.1]
  SMAD3 (711355): mothers against decapentaplegic homolog 3 [K23605]
  CSF1R (711512): macrophage colony-stimulating factor 1 receptor [K05090; EC 2.7.10.1]
  711533: glutathione S-transferase A1-like [K00799; EC 2.5.1.18]
  PIM2 (711844): serine/threonine-protein kinase pim-2 [K08806; EC 2.7.11.1]
  TRAF5 (711879): TNF receptor-associated factor 5 isoform X1 [K09849]
  RPS6KB1 (711979): ribosomal protein S6 kinase beta-1 isoform X1 [K04688; EC 2.7.11.1]
  SPI1 (712010): transcription factor PU.1 isoform X3 [K09438]
  ARHGEF12 (712096): rho guanine nucleotide exchange factor 12 isoform X2 [K07532]
  CTNNA2 (712135): catenin alpha-2 [K05691]
  712148: cytochrome c [K08738]
  CALML5 (712159): calmodulin-like protein 5 [K02183]
  BDKRB1 (712251): B1 bradykinin receptor [K03915]
  FZD2 (712381): frizzled-2 [K02235]
  COL4A3 (712444): collagen alpha-3(IV) chain isoform X1 [K06237]
  TXNRD2 (712475): thioredoxin reductase 2, mitochondrial precursor [K22182; EC 1.8.1.9]
  ELK1 (712610): ETS domain-containing protein Elk-1 [K04375]
  IL23A (712627): interleukin-23 subunit alpha precursor [K05426]
  VEGFD (712654): vascular endothelial growth factor D [K05449]
  STAT2 (712694): signal transducer and activator of transcription 2 [K11221]
  F2 (712729): prothrombin precursor [K01313; EC 3.4.21.5]
  AGTR1 (712773): type-1 angiotensin II receptor isoform X2 [K04166]
  ARNT2 (712786): aryl hydrocarbon receptor nuclear translocator 2 isoform X1 [K15589]
  IL15RA (712788): interleukin-15 receptor subunit alpha isoform 2 precursor [K05074]
  FGFR3 (712829): fibroblast growth factor receptor 3 isoform X10 [K05094; EC 2.7.10.1]
  HEY2 (712988): hairy/enhancer-of-split related with YRPW motif protein 2 [K09091]
  BCL2L1 (713035): bcl-2-like protein 1 [K04570]
  GSK3B (713114): glycogen synthase kinase-3 beta isoform X1 [K03083; EC 2.7.11.26]
  713249: ral guanine nucleotide dissociation stimulator [K08732]
  LPAR5 (713283): lysophosphatidic acid receptor 5 [K08390]
  EGLN1 (713410): egl nine homolog 1 isoform X1 [K09592; EC 1.14.11.29]
  CSF3R (713485): granulocyte colony-stimulating factor receptor isoform X1 [K05061]
  SUFU (713576): suppressor of fused homolog [K06229]
  WNT8A (713764): protein Wnt-8a [K00714]
  SOS1 (713777): son of sevenless homolog 1 isoform X1 [K03099]
  NOTCH2 (713798): neurogenic locus notch homolog protein 2 precursor [K20994]
  DDB2 (713813): DNA damage-binding protein 2 [K10140]
  FZD3 (713839): frizzled-3 precursor [K02329]
  WNT7B (713864): protein Wnt-7b isoform X2 [K00572]
  E2F3 (713904): transcription factor E2F3 isoform X1 [K06620]
  TPR (713910): nucleoprotein TPR isoform X1 [K09291]
  GNB3 (713913): guanine nucleotide-binding protein G(I)/G(S)/G(T) subunit beta-3 [K07825]
  E2F1 (714126): transcription factor E2F1 [K17454]
  STAT6 (714159): signal transducer and activator of transcription 6 [K11225]
  PLCG2 (714173): 1-phosphatidylinositol 4,5-bisphosphate phosphodiesterase gamma-2 isoform X1 [K05859; EC 3.1.4.11]
  AGT (714203): angiotensinogen isoform X2 [K09821]
  DAPK3 (714221): death-associated protein kinase 3 [K08803; EC 2.7.11.1]
  DVL2 (714381): segment polarity protein dishevelled homolog DVL-2 [K02353]
  RALGDS (714436): ral guanine nucleotide dissociation stimulator isoform X4 [K08732]
  EPOR (714546): erythropoietin receptor [K05079]
  EPAS1 (714641): endothelial PAS domain-containing protein 1 isoform X1 [K09095]
  ADCY4 (714684): adenylate cyclase type 4 isoform X1 [K08044; EC 4.6.1.1]
  NFKB2 (714689): nuclear factor NF-kappa-B p100 subunit isoform X1 [K04469]
  ETS1 (714697): protein C-ets-1 isoform X1 [K02678]
  AKT3 (714717): RAC-gamma serine/threonine-protein kinase [K04456; EC 2.7.11.1]
  DLL1 (714731): delta-like protein 1 [K06051]
  GLI1 (714843): zinc finger protein GLI1 isoform X1 [K16797]
  TGFBR1 (714952): TGF-beta receptor type-1 isoform X2 [K04674; EC 2.7.11.30]
  ITGA2B (714955): integrin alpha-IIb isoform X2 [K06476]
  EML4 (715091): echinoderm microtubule-associated protein-like 4 isoform X1 [K15420]
  LAMC2 (715212): laminin subunit gamma-2 [K06246]
  715218: elongin-B [K03873]
  LAMC1 (715265): laminin subunit gamma-1 [K05635]
  CALM2 (715270): calmodulin-2 [K02183]
  GSTO2 (715291): glutathione S-transferase omega-2 [K00799; EC 2.5.1.18]
  LAMA2 (715394): laminin subunit alpha-2 isoform X1 [K05637]
  CDK4 (715650): cyclin-dependent kinase 4 [K02089; EC 2.7.11.22]
  MSH6 (715701): DNA mismatch repair protein Msh6 [K08737]
  MAPK9 (715782): mitogen-activated protein kinase 9 isoform X2 [K04440; EC 2.7.11.24]
  ADCY5 (715897): adenylate cyclase type 5 [K08045; EC 4.6.1.1]
  RELA (715919): transcription factor p65 isoform X1 [K04735]
  FGFR2 (715949): fibroblast growth factor receptor 2 isoform X1 [K05093; EC 2.7.10.1]
  ARNT (715971): aryl hydrocarbon receptor nuclear translocator isoform X1 [K09097]
  716056: cytochrome c [K08738]
  GSTO1 (716078): glutathione S-transferase omega-1 [K00799; EC 2.5.1.18]
  PIK3CB (716098): phosphatidylinositol 4,5-bisphosphate 3-kinase catalytic subunit beta isoform isoform X1 [K00922; EC 2.7.1.153]
  HEYL (716117): hairy/enhancer-of-split related with YRPW motif-like protein [K09091]
  TP53 (716170): cellular tumor antigen p53 [K04451]
  TPM3 (716336): tropomyosin alpha-3 chain [K09290]
  TRAF4 (716364): TNF receptor-associated factor 4 isoform X1 [K09848]
  FZD9 (716392): frizzled-9 [K02842]
  FLT4 (716412): vascular endothelial growth factor receptor 3 isoform X1 [K05097; EC 2.7.10.1]
  JUN (716452): transcription factor AP-1 [K04448]
  SHH (716553): sonic hedgehog protein [K11988]
  CALM3 (716584): calmodulin-3 isoform X1 [K02183]
  PTGS2 (716671): prostaglandin G/H synthase 2 [K11987; EC 1.14.99.1]
  IL6R (716690): interleukin-6 receptor subunit alpha isoform X2 [K05055]
  WNT9B (716877): protein Wnt-9b [K01064]
  TRAF6 (716907): TNF receptor-associated factor 6 [K03175; EC 2.3.2.27]
  WNT3 (716909): proto-oncogene Wnt-3 [K00312]
  CEBPA (717153): CCAAT/enhancer-binding protein alpha [K09055]
  CKS1B (717164): cyclin-dependent kinases regulatory subunit 1 [K02219]
  NOTCH4 (717323): neurogenic locus notch homolog protein 4 isoform X1 [K20996]
  EGLN3 (717342): egl nine homolog 3 [K09592; EC 1.14.11.29]
  RXRB (717368): retinoic acid receptor RXR-beta isoform X2 [K08525]
  717686: calmodulin [K02183]
  STK4 (717730): serine/threonine-protein kinase 4 [K04411]
  BAD (717740): bcl2-associated agonist of cell death [K02158]
  RAC1 (717755): ras-related C3 botulinum toxin substrate 1 isoform X1 [K04392]
  PLCB3 (717764): 1-phosphatidylinositol 4,5-bisphosphate phosphodiesterase beta-3 [K05858; EC 3.1.4.11]
  FZD10 (717812): frizzled-10 [K02842]
  BBC3 (717955): bcl-2-binding component 3 [K10132]
  MSH2 (718017): DNA mismatch repair protein Msh2 [K08735]
  GNA13 (718144): guanine nucleotide-binding protein subunit alpha-13 isoform X1 [K04639]
  GNG4 (718223): guanine nucleotide-binding protein G(I)/G(S)/G(O) subunit gamma-4 [K04541]
  MDM2 (718284): E3 ubiquitin-protein ligase Mdm2 [K06643; EC 2.3.2.27]
  FGF21 (718288): fibroblast growth factor 21 [K22429]
  BMP2 (718330): bone morphogenetic protein 2 [K21283]
  PLCB1 (718387): 1-phosphatidylinositol 4,5-bisphosphate phosphodiesterase beta-1 [K05858; EC 3.1.4.11]
  PRKCA (718412): protein kinase C alpha type [K02677; EC 2.7.11.13]
  PLCB4 (718418): 1-phosphatidylinositol 4,5-bisphosphate phosphodiesterase beta-4 isoform X3 [K05858; EC 3.1.4.11]
  NCOA1 (718524): nuclear receptor coactivator 1 isoform X1 [K09101; EC 2.3.1.48]
  AXIN2 (718566): axin-2 isoform X1 [K04385]
  JAG1 (718580): protein jagged-1 [K06052]
  PRKACA (718632): cAMP-dependent protein kinase catalytic subunit alpha isoform X1 [K04345; EC 2.7.11.11]
  ARHGEF11 (718727): rho guanine nucleotide exchange factor 11 isoform X12 [K12331]
  PTCH1 (718751): protein patched homolog 1 isoform X1 [K06225]
  F2RL3 (718843): proteinase-activated receptor 4 [K04236]
  PPARD (718861): peroxisome proliferator-activated receptor delta isoform X1 [K04504]
  BAX (718948): apoptosis regulator BAX [K02159]
  NOTCH3 (719119): neurogenic locus notch homolog protein 3 [K20995]
  CDKN1A (719199): cyclin-dependent kinase inhibitor 1 [K06625]
  PIM1 (719232): serine/threonine-protein kinase pim-1 [K04702; EC 2.7.11.1]
  FLT3LG (719239): fms-related tyrosine kinase 3 ligand isoform X2 [K05454]
  GNB2 (719248): guanine nucleotide-binding protein G(I)/G(S)/G(T) subunit beta-2 [K04537]
  HMOX1 (719266): heme oxygenase 1 [K00510; EC 1.14.14.18]
  EPO (719294): erythropoietin precursor [K05437]
  RAC3 (719305): ras-related C3 botulinum toxin substrate 3 isoform X1 [K07861]
  PIK3R2 (719367): phosphatidylinositol 3-kinase regulatory subunit beta [K02649]
  KLK3 (719444): prostate-specific antigen precursor [K01351; EC 3.4.21.77]
  RASGRP4 (719595): RAS guanyl-releasing protein 4 [K12363]
  NTRK1 (719670): high affinity nerve growth factor receptor isoform X3 [K03176; EC 2.7.10.1]
  LPAR2 (719844): lysophosphatidic acid receptor 2 [K04291]
  JAK3 (720040): LOW QUALITY PROTEIN: tyrosine-protein kinase JAK3 [K11218; EC 2.7.10.2]
  PRKCG (720263): protein kinase C gamma type [K19663; EC 2.7.11.13]
  KEAP1 (720514): kelch-like ECH-associated protein 1 [K10456]
  LAMB3 (720945): laminin subunit beta-3 isoform X1 [K06244]
  FGF9 (721324): fibroblast growth factor 9 [K04358]
  PLD2 (721573): phospholipase D2 isoform X2 [K01115; EC 3.1.4.4]
  LRP5 (721605): low-density lipoprotein receptor-related protein 5 isoform X1 [K03068]
  GNA11 (721649): guanine nucleotide-binding protein subunit alpha-11 [K04635]
  WNT5B (721685): protein Wnt-5b [K00444]
  GSTP1 (721704): glutathione S-transferase P [K23790; EC 2.5.1.18]
  FLT3 (721712): LOW QUALITY PROTEIN: receptor-type tyrosine-protein kinase FLT3 [K05092; EC 2.7.10.1]
  RPS6KB2 (721731): ribosomal protein S6 kinase beta-2 isoform X2 [K04688; EC 2.7.11.1]
  MAP2K2 (721821): dual specificity mitogen-activated protein kinase kinase 2 isoform X1 [K04369; EC 2.7.12.2]
  BRCA2 (721981): LOW QUALITY PROTEIN: breast cancer type 2 susceptibility protein [K08775]
  RASGRP2 (722044): RAS guanyl-releasing protein 2 [K12361]
  RXRA (722068): retinoic acid receptor RXR-alpha isoform X1 [K08524]
  VEGFB (722115): vascular endothelial growth factor B isoform X2 [K16858]
  ARHGEF1 (722198): rho guanine nucleotide exchange factor 1 isoform X2 [K12330]
  FGF8 (722394): fibroblast growth factor 8 [K04358]
  GNG13 (722398): guanine nucleotide-binding protein G(I)/G(S)/G(O) subunit gamma-13 [K04547]
  LAMC3 (722430): laminin subunit gamma-3 [K06247]
  ABL1 (722449): tyrosine-protein kinase ABL1 isoform X1 [K06619; EC 2.7.10.2]
  LAMA1 (722472): LOW QUALITY PROTEIN: laminin subunit alpha-1 [K05637]
  CALML3 (722513): calmodulin-like protein 3 [K02183]

Compounds on the reference map, across all species:
Hydrogen peroxide; DNA; Calcium cation; Fumarate; (S)-Malate; Diacylglycerol; Cholesterol; Androstenedione; Progesterone; Phosphatidate; Nitric oxide; Testosterone; 3',5'-Cyclic AMP; Prostaglandin E2; 1-Acyl-sn-glycerol 3-phosphate; Superoxide; Cortisol; Cortisone; Retinoate; Estradiol-17beta; Dehydroepiandrosterone; D-myo-Inositol 1,4,5-trisphosphate; Acrolein; Dihydrotestosterone; Phosphatidylinositol-3,4,5-trisphosphate; Flutamide; 9-cis-Retinoic acid; 2-Amino-1-methyl-6-phenylimidazo[4,5-b]pyridine; Hydroxyl radical; Hydroperoxyl radical; 4-Hydroxynonenal

The pathway described above: Pathways in cancer - Macaca mulatta (rhesus monkey)
KEGG pathway mcc05200
